Organism: Cucumis sativus L.
Source: MapMan bin assignment (PLAZA 5.0)

Biotin subunit (1):
CsaV3_4G029830

Biotin carboxyl carrier subunit (2):
CsaV3_2G003700, CsaV3_4G008750

Regulatory subunit (2):
CsaV3_6G002040 CsaV3_7G032620

MapMan bin: Lipid metabolism > fatty acid biosynthesis > acetyl-CoA carboxylation > polymeric acetyl-CoA carboxylase complex > BC-BCCP-BADC subcomplex
Identifier: 5.1.3.2.3
Parent bin: Lipid metabolism > fatty acid biosynthesis > acetyl-CoA carboxylation > polymeric acetyl-CoA carboxylase complex
Child terms with annotated genes: Lipid metabolism > fatty acid biosynthesis > acetyl-CoA carboxylation > polymeric acetyl-CoA carboxylase complex > BC-BCCP-BADC subcomplex > biotin carboxylase subunit (BC) (1); Lipid metabolism > fatty acid biosynthesis > acetyl-CoA carboxylation > polymeric acetyl-CoA carboxylase complex > BC-BCCP-BADC subcomplex > biotin carboxyl carrier subunit (BCCP) (2); Lipid metabolism > fatty acid biosynthesis > acetyl-CoA carboxylation > polymeric acetyl-CoA carboxylase complex > BC-BCCP-BADC subcomplex > regulatory subunit (BADC) (2)
